Molybdopterin biosynthesis in Amycolatopsis rhizosphaerae

Class: Cofactor biosynthesis. Proteins placed by automatic annotation (unreviewed entries).

Member: molybdopterin molybdotransferase (EC 2.10.1.1). Genes: FNH05_30520 (A0A558AVP4), FNH05_06045 (A0A558DDF5)
  adenylyl-molybdopterin + molybdate = Mo-molybdopterin + AMP + H(+) [RHEA:35047]
Member: GTP 3',8-cyclase (EC 4.1.99.22). Genes: moaA (FNH05_09355, A0A558D3T5)
  GTP + AH2 + S-adenosyl-L-methionine = (8S)-3',8-cyclo-7,8-dihydroguanosine 5'-triphosphate + 5'-deoxyadenosine + L-methionine + A + H(+) [RHEA:49576]
Member: cyclic pyranopterin monophosphate synthase (EC 4.6.1.17). Genes: moaC (FNH05_09335, A0A558D3R5)
  (8S)-3',8-cyclo-7,8-dihydroguanosine 5'-triphosphate = cyclic pyranopterin phosphate + diphosphate [RHEA:49580]
Other members. Genes: FNH05_09340 (A0A558D3R7)
